L-lysine biosynthesis via DAP pathway in Acetatifactor muris

Class: Amino-acid biosynthesis. Proteins placed by automatic annotation (unreviewed entries).

Sub-pathway: (S)-tetrahydrodipicolinate from L-aspartate
Step 1 of 4: aspartate kinase (EC 2.7.2.4). Genes: yclM (AMURIS_00834, A0A2K4ZCD5)
  L-aspartate + ATP = 4-phospho-L-aspartate + ADP [RHEA:23776]
Step 3 of 4: 4-hydroxy-tetrahydrodipicolinate synthase (EC 4.3.3.7). Genes: dapA_2 (AMURIS_04311, A0A2K4ZM50), dapA_3 (AMURIS_04326, A0A2K4ZMG6)
  L-aspartate 4-semialdehyde + pyruvate = (2S,4S)-4-hydroxy-2,3,4,5-tetrahydrodipicolinate + H2O + H(+) [RHEA:34171]
Step 4 of 4: 4-hydroxy-tetrahydrodipicolinate reductase (EC 1.17.1.8). Genes: dapB (AMURIS_04327, A0A2K4ZM72)
  (S)-2,3,4,5-tetrahydrodipicolinate + NADP(+) + H2O = (2S,4S)-4-hydroxy-2,3,4,5-tetrahydrodipicolinate + NADPH + H(+) [RHEA:35331]
  (S)-2,3,4,5-tetrahydrodipicolinate + NAD(+) + H2O = (2S,4S)-4-hydroxy-2,3,4,5-tetrahydrodipicolinate + NADH + H(+) [RHEA:35323]

Sub-pathway: DL-2,6-diaminopimelate from (S)-tetrahydrodipicolinate
Step 1 of 1: diaminopimelate dehydrogenase (EC 1.4.1.16). Genes: ddh (AMURIS_05135, A0A2K4ZPH5)
  meso-2,6-diaminopimelate + NADP(+) + H2O = (S)-2-amino-6-oxoheptanedioate + NH4(+) + NADPH + H(+) [RHEA:13561]

Sub-pathway: LL-2,6-diaminopimelate from (S)-tetrahydrodipicolinate (aminotransferase route)
Step 1 of 1: LL-diaminopimelate aminotransferase (EC 2.6.1.83). Genes: dapL_2 (AMURIS_04056, A0A2K4ZLF7), dapL_1 (AMURIS_04055, A0A2K4ZLG0)
  (2S,6S)-2,6-diaminopimelate + 2-oxoglutarate = (S)-2,3,4,5-tetrahydrodipicolinate + L-glutamate + H2O + H(+) [RHEA:23988]

Sub-pathway: DL-2,6-diaminopimelate from LL-2,6-diaminopimelate
Step 1 of 1: diaminopimelate epimerase (EC 5.1.1.7). Genes: dapF (AMURIS_04057, A0A2K4ZLJ8)
  (2S,6S)-2,6-diaminopimelate = meso-2,6-diaminopimelate [RHEA:15393]
